# Nicotinate and nicotinamide metabolism - Empedobacter brevis
KEGG pathway ebv00760
Organism: Empedobacter brevis (Prokaryotes > Bacteria > Bacteroidota > Empedobacter)
Derived from the reference map by orthology, which does not show that the pathway is active here.
Class: Metabolism > Metabolism of cofactors and vitamins

NAD biosynthesis, aspartate => quinolinate => NAD (module M00115, complete in this genome):
1. L-Aspartate => Iminoaspartate. L-Aspartate + Oxygen <=> Iminoaspartate + Hydrogen peroxide (R00481, EC 1.4.3.16). Catalysed by L-aspartate oxidase: nadB (F0358_03225).
2. Iminoaspartate => Quinolinate. Quinolinate + 2 H2O + Orthophosphate <=> Iminoaspartate + Glycerone phosphate (R04292, EC 2.5.1.72). Catalysed by quinolinate synthase: nadA (F0358_03230).
3. Quinolinate => Nicotinate D-ribonucleotide. Nicotinate D-ribonucleotide + Diphosphate + CO2 <=> Quinolinate + 5-Phospho-alpha-D-ribose 1-diphosphate (R03348, EC 2.4.2.19). Catalysed by nicotinate-nucleotide pyrophosphorylase (carboxylating): nadC (F0358_03215).
4. Nicotinate D-ribonucleotide <=> Deamino-NAD+. ATP + Nicotinate D-ribonucleotide <=> Diphosphate + Deamino-NAD+ (R03005, EC 2.7.7.18). Catalysed by nicotinate-nucleotide adenylyltransferase: F0358_02955.
5. Deamino-NAD+ => NAD+. ATP + Deamino-NAD+ + Ammonia <=> AMP + Diphosphate + NAD+ (R00189, EC 6.3.1.5). Catalysed by NAD+ synthase: nadE (F0358_06515).

Further reactions:
* Succinate semialdehyde => Succinate. Succinate semialdehyde + NAD+ + H2O <=> Succinate + NADH + H+ (R00713, EC 1.2.1.16). Catalysed by succinate-semialdehyde dehydrogenase / glutarate-semialdehyde dehydrogenase: F0358_16945.
* Succinate semialdehyde => Succinate. Succinate semialdehyde + NADP+ + H2O <=> Succinate + NADPH + H+ (R00714, EC 1.2.1.16, 1.2.1.79). Catalysed by succinate-semialdehyde dehydrogenase / glutarate-semialdehyde dehydrogenase: F0358_16945.
* Nicotinate D-ribonucleotide <=> Nicotinate. Nicotinate D-ribonucleotide + Diphosphate + ADP + Orthophosphate <=> Nicotinate + 5-Phospho-alpha-D-ribose 1-diphosphate + ATP + H2O + H+ (R01724, EC 6.3.4.21). Catalysed by nicotinate phosphoribosyltransferase: pncB (F0358_00335).
* Nicotinate D-ribonucleotide => Nicotinate D-ribonucleoside. Nicotinate D-ribonucleotide + H2O <=> Nicotinate D-ribonucleoside + Orthophosphate (R03346, EC 3.1.3.5). Catalysed by 5'-nucleotidase: F0358_11695; 5'/3'-nucleotidase: surE (F0358_07835).
* Nicotinate D-ribonucleoside <=> Nicotinate. Nicotinate D-ribonucleoside + Orthophosphate <=> Nicotinate + alpha-D-Ribose 1-phosphate + H+ (R02295, EC 2.4.2.1). Catalysed by purine-nucleoside phosphorylase: F0358_11390.
* Nicotinamide => Nicotinate. Nicotinamide + H2O <=> Nicotinate + Ammonia (R01268, EC 3.5.1.19). Catalysed by nicotinamidase/pyrazinamidase: pncA (F0358_02430).
* Nicotinamide D-ribonucleotide <=> NAD+. ATP + Nicotinamide D-ribonucleotide <=> Diphosphate + NAD+ (R00137, EC 2.7.7.18). Catalysed by nicotinate-nucleotide adenylyltransferase: F0358_02955.
* NAD+ => NADP+. ATP + NAD+ <=> ADP + NADP+ (R00104, EC 2.7.1.23). Catalysed by NAD+ kinase: F0358_03870.
* NAD+ => Nicotinamide. NAD+ + Histone N6-acetyl-L-lysine + H2O <=> Nicotinamide + Histone-L-lysine + O-Acetyl-ADP-ribose + H+ (R10633, EC 2.3.1.286). Catalysed by NAD-dependent protein deacetylase/lipoamidase: F0358_01165.
* NAD+ => Nicotinamide. NAD+ + Protein N6-acetyl-L-lysine + H2O <=> Nicotinamide + Protein lysine + O-Acetyl-ADP-ribose + H+ (R10634, EC 2.3.1.286). Catalysed by NAD-dependent protein deacetylase/lipoamidase: F0358_01165.
* Nicotinamide D-ribonucleotide => Nicotinamide-beta-riboside. Nicotinamide D-ribonucleotide + H2O <=> Nicotinamide-beta-riboside + Orthophosphate (R02323, EC 3.1.3.5). Catalysed by 5'-nucleotidase: F0358_11695; 5'/3'-nucleotidase: surE.
* Nicotinamide-beta-riboside <=> Nicotinamide. Nicotinamide-beta-riboside + Orthophosphate <=> Nicotinamide + alpha-D-Ribose 1-phosphate (R02294, EC 2.4.2.1). Catalysed by purine-nucleoside phosphorylase: F0358_11390.

Modules complete in this genome:
* NAD biosynthesis, aspartate => quinolinate => NAD (M00115)
